N(7)-methylguanine-tRNA biosynthesis in Amycolatopsis jiangsuensis

Class: tRNA modification. Proteins placed by automatic annotation (unreviewed entries).

Member: tRNA (guanine(46)-N(7))-methyltransferase (EC 2.1.1.33). Genes: trmB (BJY18_004809, A0A840J250)
  guanosine(46) in tRNA + S-adenosyl-L-methionine = N(7)-methylguanosine(46) in tRNA + S-adenosyl-L-homocysteine [RHEA:42708]
